Organism: Erythrobacter litoralis. Proteins placed by automatic annotation (unreviewed entries).

Sub-pathway: isocitrate from oxaloacetate
Step 1 of 2: citrate synthase (unknown stereospecificity) (EC 2.3.3.16); citrate (Si)-synthase (EC 2.3.3.1). Genes: gltA (EH32_14175, A0A074MKJ5)
  oxaloacetate + acetyl-CoA + H2O = citrate + CoA + H(+) [RHEA:16845]
Step 2 of 2: aconitate hydratase (EC 4.2.1.3); 2-methylisocitrate dehydratase (EC 4.2.1.99). Genes: EH32_00910 (A0A074MFS5)
  citrate = D-threo-isocitrate [RHEA:10336]
  (2S,3R)-3-hydroxybutane-1,2,3-tricarboxylate = 2-methyl-cis-aconitate + H2O [RHEA:17941]

Sub-pathway: succinate from succinyl-CoA (ligase route)
Step 1 of 1: succinate--CoA ligase (ADP-forming) (EC 6.2.1.5); succinate--CoA ligase (GDP-forming) (EC 6.2.1.4). Genes: sucD (EH32_15455, A0A074N3Z6)
  succinate + ATP + CoA = succinyl-CoA + ADP + phosphate [RHEA:17661]
  GTP + succinate + CoA = succinyl-CoA + GDP + phosphate [RHEA:22120]
Step 1 of 1: succinate--CoA ligase (ADP-forming) (EC 6.2.1.5); succinate--CoA ligase (GDP-forming) (EC 6.2.1.4); malate--CoA ligase (EC 6.2.1.9). Genes: sucC (EH32_02295, A0A074MYI4)
  succinate + ATP + CoA = succinyl-CoA + ADP + phosphate [RHEA:17661]
  GTP + succinate + CoA = succinyl-CoA + GDP + phosphate [RHEA:22120]
  (S)-malate + ATP + CoA = (S)-malyl-CoA + ADP + phosphate [RHEA:26193]

Sub-pathway: fumarate from succinate (eukaryal route)
Step 1 of 1: succinate dehydrogenase (EC 1.3.5.1). Genes: EH32_14405 (A0A074MKQ0), EH32_14735 (A0A074MKW3)
  a quinone + succinate = fumarate + a quinol [RHEA:40523]

Sub-pathway: (S)-malate from fumarate
Step 1 of 1: fumarate hydratase (EC 4.2.1.2). Genes: fumC (EH32_10080, A0A074NG22)
  (S)-malate = fumarate + H2O [RHEA:12460]

Not placed at a step:
Other members. Genes: EH32_14740 (A0A074MGD0)

Pathway: tricarboxylic acid cycle (carbohydrate metabolism) in Erythrobacter litoralis.
